Organism: Pan paniscus
Source: Rat Genome Database Pathway Ontology annotations
Evidence codes: ISO sequence orthology

Genes annotated directly (7):
- BCAT2 (branched chain amino acid transaminase 2): ISO PMID:11733007
- BCKDHA (branched chain keto acid dehydrogenase E1 subunit alpha): ISO from SMPDB; ISO PMID:19858196
- BCKDK (branched chain keto acid dehydrogenase kinase): ISO PMID:19858196
- DBT (dihydrolipoamide branched chain transacylase E2): ISO from SMPDB; ISO PMID:19858196
- DLD (dihydrolipoamide dehydrogenase): ISO from SMPDB; ISO PMID:19858196
- GLUD1 (glutamate dehydrogenase 1): ISO PMID:19858196
- PC (pyruvate carboxylase): ISO PMID:19858196

Genes annotated directly: ISO from SMPDB (27):
- ABAT (4-aminobutyrate aminotransferase)
- ACAA2 (acetyl-CoA acyltransferase 2)
- ACAD8 (acyl-CoA dehydrogenase family member 8)
- ACADM (acyl-CoA dehydrogenase medium chain)
- ACADS (acyl-CoA dehydrogenase short chain)
- ACADSB (acyl-CoA dehydrogenase short/branched chain)
- ACAT1 (acetyl-CoA acetyltransferase 1)
- ALDH2 (aldehyde dehydrogenase 2 family member)
- ALDH6A1 (aldehyde dehydrogenase 6 family member A1)
- AOX1 (aldehyde oxidase 1)
- AUH (AU RNA binding methylglutaconyl-CoA hydratase)
- BCAT1 (branched chain amino acid transaminase 1)
- BCKDHB (branched chain keto acid dehydrogenase E1 subunit beta)
- ECHS1 (enoyl-CoA hydratase, short chain 1)
- HIBADH (3-hydroxyisobutyrate dehydrogenase)
- HIBCH (3-hydroxyisobutyryl-CoA hydrolase)
- HMGCL (3-hydroxy-3-methylglutaryl-CoA lyase)
- HMGCS2 (3-hydroxy-3-methylglutaryl-CoA synthase 2)
- HSD17B10 (hydroxysteroid 17-beta dehydrogenase 10)
- IVD (isovaleryl-CoA dehydrogenase)
- MCCC1 (methylcrotonyl-CoA carboxylase subunit 1)
- MCCC2 (methylcrotonyl-CoA carboxylase subunit 2)
- MCEE (methylmalonyl-CoA epimerase)
- MMUT (methylmalonyl-CoA mutase)
- OXCT1 (3-oxoacid CoA-transferase 1)
- PCCA (propionyl-CoA carboxylase subunit alpha)
- PCCB (propionyl-CoA carboxylase subunit beta)

Pathway: valine, leucine and isoleucine degradation pathway
Those metabolic reactions involved in the degradation of valine, leucine and isoleucine - the three dietary-essential branched amino acids.
Identifier: PW:0000071
Parent terms: is a amino acid metabolic pathway (KEGG)
